A KEGG organism pathway
Organism: Abyssibius alkaniclasticus (Prokaryotes > Bacteria > Alphaproteobacteria > Abyssibius)
The steps and any description are KEGG's general ones. This genome's genes are matched to them by orthology.
Only part of this genome's gene assignments is listed here.

Reaction sequence 1 (genes listed for only part of it):
(1) Pyruvate => (S)-2-Acetolactate. (S)-2-Acetolactate + CO2 <=> 2 Pyruvate (R00226, EC 2.2.1.6). Catalysed by acetolactate synthase I/III small subunit: ilvN (LGT41_0013950).
(2) (S)-2-Acetolactate <=> 3-Hydroxy-3-methyl-2-oxobutanoic acid (R05071, EC 1.1.1.86). Catalysed by ketol-acid reductoisomerase: ilvC (LGT41_0013980).
(3) 3-Hydroxy-3-methyl-2-oxobutanoic acid <=> (R)-2,3-Dihydroxy-3-methylbutanoate. (R)-2,3-Dihydroxy-3-methylbutanoate + NADP+ <=> 3-Hydroxy-3-methyl-2-oxobutanoic acid + NADPH + H+ (R04440, EC 1.1.1.86). Catalysed by ketol-acid reductoisomerase: ilvC.
Alternative to steps 2-3: (S)-2-Acetolactate => (R)-2,3-Dihydroxy-3-methylbutanoate. (R)-2,3-Dihydroxy-3-methylbutanoate + NADP+ <=> (S)-2-Acetolactate + NADPH + H+ (R04439, EC 1.1.1.86). Catalysed by ketol-acid reductoisomerase: ilvC.
(4) (R)-2,3-Dihydroxy-3-methylbutanoate => 3-Methyl-2-oxobutanoic acid. (R)-2,3-Dihydroxy-3-methylbutanoate <=> 3-Methyl-2-oxobutanoic acid + H2O (R04441, EC 4.2.1.9). Catalysed by dihydroxy-acid dehydratase: ilvD (LGT41_0004460).
(5) 3-Methyl-2-oxobutanoic acid => L-Valine. Reaction R01214.
(6) New starting compound: 2-Oxobutanoate => (S)-2-Aceto-2-hydroxybutanoate. Pyruvate + 2-Oxobutanoate <=> (S)-2-Aceto-2-hydroxybutanoate + CO2 (R08648, EC 2.2.1.6). Catalysed by acetolactate synthase I/III small subunit: ilvN.
(7) (S)-2-Aceto-2-hydroxybutanoate <=> (R)-3-Hydroxy-3-methyl-2-oxopentanoate (R05069, EC 1.1.1.86). Catalysed by ketol-acid reductoisomerase: ilvC.
(8) (R)-3-Hydroxy-3-methyl-2-oxopentanoate <=> (R)-2,3-Dihydroxy-3-methylpentanoate. (R)-2,3-Dihydroxy-3-methylpentanoate + NADP+ <=> (R)-3-Hydroxy-3-methyl-2-oxopentanoate + NADPH + H+ (R05068, EC 1.1.1.86). Catalysed by ketol-acid reductoisomerase: ilvC.
(9) (R)-2,3-Dihydroxy-3-methylpentanoate => (S)-3-Methyl-2-oxopentanoic acid. (R)-2,3-Dihydroxy-3-methylpentanoate <=> (S)-3-Methyl-2-oxopentanoic acid + H2O (R05070, EC 4.2.1.9). Catalysed by dihydroxy-acid dehydratase: ilvD.
(10) (S)-3-Methyl-2-oxopentanoic acid => L-Isoleucine. Reaction R02199.

Reaction sequence 2 (genes listed for only part of it):
(1) 3-Methyl-2-oxobutanoic acid + Acetyl-CoA => alpha-Isopropylmalate. alpha-Isopropylmalate + CoA <=> Acetyl-CoA + 3-Methyl-2-oxobutanoic acid + H2O (R01213, EC 2.3.3.13). Catalysed by 2-isopropylmalate synthase: cimA (LGT41_0011800), LGT41_0015325.
(2) alpha-Isopropylmalate <=> (2R,3S)-3-Isopropylmalate. alpha-Isopropylmalate <=> 2-Isopropylmaleate + H2O (R03968, EC 4.2.1.33). Catalysed by 3-isopropylmalate/(R)-2-methylmalate dehydratase large subunit: leuC (LGT41_0003800); 3-isopropylmalate/(R)-2-methylmalate dehydratase small subunit: leuD (LGT41_0003815). Then: (2R,3S)-3-Isopropylmalate <=> 2-Isopropylmaleate + H2O (R04001, EC 4.2.1.33). Catalysed by 3-isopropylmalate/(R)-2-methylmalate dehydratase large subunit: leuC; 3-isopropylmalate/(R)-2-methylmalate dehydratase small subunit: leuD.
(3) (2R,3S)-3-Isopropylmalate => 4-Methyl-2-oxopentanoate. Reaction R04426 then R01652.

Further reactions:
L-Threonine => 2-Oxobutanoate. L-Threonine <=> 2-Oxobutanoate + Ammonia (R00996, EC 4.3.1.19). Catalysed by threonine dehydratase: LGT41_0006595.
(R)-2-Methylmalate => 2-Methylmaleate. (R)-2-Methylmalate <=> 2-Methylmaleate + H2O (R03896, EC 4.2.1.35). Catalysed by 3-isopropylmalate/(R)-2-methylmalate dehydratase large subunit: leuC; 3-isopropylmalate/(R)-2-methylmalate dehydratase small subunit: leuD.
2-Methylmaleate => D-erythro-3-Methylmalate. 2-Methylmaleate + H2O <=> D-erythro-3-Methylmalate (R03898, EC 4.2.1.35). Catalysed by 3-isopropylmalate/(R)-2-methylmalate dehydratase large subunit: leuC; 3-isopropylmalate/(R)-2-methylmalate dehydratase small subunit: leuD.

The pathway described above: Valine, leucine and isoleucine biosynthesis - Abyssibius alkaniclasticus
KEGG pathway aalk00290
Class: Metabolism > Amino acid metabolism

Modules complete in this genome:
Valine/isoleucine biosynthesis, pyruvate => valine / 2-oxobutanoate => isoleucine (M00019)
Isoleucine biosynthesis, threonine => 2-oxobutanoate => isoleucine (M00570)
Leucine biosynthesis, 2-oxoisovalerate => 2-oxoisocaproate (M00432)
